Pathway: Mismatch repair - Paenibacillus crassostreae
KEGG pathway pcx03430
Organism: Paenibacillus crassostreae (Prokaryotes > Bacteria > Bacilli > Paenibacillus)
The steps and any description are KEGG's general ones. This genome's genes are matched to them by orthology.
Only part of this genome's gene assignments is listed here.
Class: Genetic Information Processing > Replication and repair

Genes
* LPB68_14615: DNA ligase (NAD(+)) LigA [K01972; EC 6.5.1.2]
* LPB68_17850: DNA polymerase III subunit alpha [K02337; EC 2.7.7.7]
* LPB68_11950: DNA polymerase III subunit beta [K02338; EC 2.7.7.7]
* LPB68_05660: DNA polymerase III subunit delta [K02340; EC 2.7.7.7]
* LPB68_11850: DNA polymerase III subunit delta' [K02341; EC 2.7.7.7]
* LPB68_06040: DNA polymerase III subunit epsilon [K02342; EC 2.7.7.7]
* LPB68_18545: DNA polymerase III subunit epsilon [K02342; EC 2.7.7.7]
* LPB68_11375: DNA polymerase III subunit gamma\/tau [K02343; EC 2.7.7.7]
* LPB68_12055: single-stranded DNA-binding protein [K03111]
* LPB68_02225: DNA mismatch repair protein MutL [K03572]
* LPB68_04015: exodeoxyribonuclease VII large subunit [K03601; EC 3.1.11.6]
* LPB68_04010: exodeoxyribonuclease VII small subunit [K03602; EC 3.1.11.6]
* LPB68_06255: DNA helicase UvrD [K03657; EC 5.6.2.4]
* LPB68_09500: DNA helicase UvrD [K03657; EC 5.6.2.4]
* LPB68_14610: ATP-dependent DNA helicase PcrA [K03657; EC 5.6.2.4]
* LPB68_19205: helicase [K03657; EC 5.6.2.4]
* LPB68_21930: DNA helicase UvrD [K03657; EC 5.6.2.4]
* polC (LPB68_20035): PolC-type DNA polymerase III [K03763; EC 2.7.7.7]
